Target: DAGLB
Organism: Homo sapiens
Evidence: text mining, prediction, high-throughput screens or automatic expansion of pathway diagrams; not curated as such by hand
Identifier: Q8NCG7
Protein name: Diacylglycerol lipase-beta

Text-mined or predicted regulation:
- Transcription factors without a cited paper, each regulates transcription of DAGLB: BMAL1, LYL1, SNAPC4, ZC3H8 [ReMap, DoRothEA confidence D]; CEBPA [HOCOMOCO, PAZAR, DoRothEA confidence C]; CTCF, EGR1, FOS, MITF, SOX2, STAT1, VDR [PAZAR, DoRothEA confidence D]; FOSL2 [ENCODE-proximal, ReMap, DoRothEA confidence D]; GTF2B, JUND, NRF1, TAL1 [ENCODE-proximal]